Glycerolipid metabolism - Thiomicrorhabdus sediminis
KEGG pathway thig00561
Organism: Thiomicrorhabdus sediminis (Prokaryotes > Bacteria > other Gammaproteobacteria > Thiomicrorhabdus)
Derived from the reference map by orthology, which does not show that the pathway is active here.
Class: Metabolism > Lipid metabolism

[Reactions]
* 1-Acyl-sn-glycerol 3-phosphate => Phosphatidate. Phosphatidate + CoA <=> 1-Acyl-sn-glycerol 3-phosphate + Acyl-CoA (R02241, EC 2.3.1.51). Catalysed by 1-acyl-sn-glycerol-3-phosphate acyltransferase: FE785_01930.
* Acyl phosphate + sn-Glycerol 3-phosphate => 1-Acyl-sn-glycerol 3-phosphate. Acyl phosphate + sn-Glycerol 3-phosphate <=> 1-Acyl-sn-glycerol 3-phosphate + Orthophosphate (R12241, EC 2.3.1.275). Catalysed by acyl phosphate:glycerol-3-phosphate acyltransferase: plsY (FE785_09360).
* D-Glycerate => 2-Phospho-D-glycerate. D-Glycerate + ATP <=> 2-Phospho-D-glycerate + ADP (R08572, EC 2.7.1.165). Catalysed by glycerate 2-kinase: FE785_01215.
* Acyl-[acyl-carrier protein] => Acyl phosphate. Acyl-[acyl-carrier protein] + Orthophosphate <=> Acyl phosphate + Acyl-carrier protein (R12240, EC 2.3.1.274). Catalysed by phosphate acyltransferase: plsX (FE785_04140).
